Vancomycin resistance - Enterococcus silesiacus
KEGG pathway ess01502
Organism: Enterococcus silesiacus (Prokaryotes > Bacteria > Bacilli > Enterococcus)
Derived from the reference map by orthology, which does not show that the pathway is active here.
Class: Human Diseases > Drug resistance: antimicrobial

[Genes]
ATZ33_05090: hypothetical protein [K18349]
ATZ33_16415: D-alanine--D-alanine ligase [K01921; EC 6.3.2.4]
ATZ33_16435: alanine racemase [K01775; EC 5.1.1.1]
ATZ33_16420: UDP-N-acetylmuramoyl-tripeptide--D-alanyl-D-alanine ligase [K01929; EC 6.3.2.10]
ATZ33_17635: phospho-N-acetylmuramoyl-pentapeptide-transferase [K01000; EC 2.7.8.13]
ATZ33_17645: UDP-N-acetylglucosamine--N-acetylmuramyl-(pentapeptide) pyrophosphoryl-undecaprenol N-acetylglucosamine transferase [K02563; EC 2.4.1.227]
